A KEGG organism pathway
Organism: Wolffia australiana (Eukaryotes > Plants > Monocots > Alismatales)
The steps and any description are KEGG's general ones. This genome's genes are matched to them by orthology.
Only part of this genome's gene assignments is listed here.

Reactions:
* Phenylpyruvate <=> L-Phenylalanine. L-Phenylalanine + 2-Oxoglutarate <=> Phenylpyruvate + L-Glutamate (R00694, EC 2.6.1.1, 2.6.1.9). Catalysed by histidinol-phosphate aminotransferase: LOC144713131 (144713131); aspartate aminotransferase, mitochondrial: ASP1 (144702997).
* Phenylpyruvate <=> 2-Hydroxy-3-phenylpropenoate (R01378, EC 5.3.2.1). Catalysed by phenylpyruvate tautomerase: LOC144705540 (144705540).
* L-Phenylalanine => trans-Cinnamate. L-Phenylalanine <=> trans-Cinnamate + Ammonia (R00697, EC 4.3.1.24). Catalysed by phenylalanine ammonia-lyase: LOC144700270 (144700270), LOC144711735 (144711735), LOC144712427 (144712427).
* Phenethylamine <=> Phenylacetaldehyde. Phenethylamine + Oxygen + H2O <=> Phenylacetaldehyde + Ammonia + Hydrogen peroxide (R02613, EC 1.4.3.21). Catalysed by primary-amine oxidase: LOC144704154 (144704154).

Name of this pathway: Phenylalanine metabolism - Wolffia australiana
KEGG pathway wau00360
Class: Metabolism > Amino acid metabolism
